One subsystem of EMBL GEMs Microvirga flocculans ATCC BAA 817, a genome-scale metabolic model of Microvirga flocculans ATCC BAA 817: 30 reactions and 23 genes.
The model file names no subsystems; reactions are grouped by the subsystem or pathway that their identifiers have in BiGG, VMH, KEGG or MetaCyc, so a group may be only a fragment of its pathway.

1. Murein D,D-endopeptidase (murein3px4p) (periplasm)
   H2O + Two disacharide linked murein units, tripeptide crosslinked tetrapeptide (A2pm->D-ala) (middle of chain) → Two linked disacharide tetrapeptide and tripeptide murein units (uncrosslinked, middle of chain)  (periplasm)
   Genes: WP_027315800.1

2. Murein lytic transglycosylase (murein4p3p) (periplasm)
   Two linked disacharide tetrapeptide and tripeptide murein units (uncrosslinked, middle of chain) → N-Acetyl-D-glucosamine(anhydrous)N-Acetylmuramyl-tripeptide + N-Acetyl-D-glucosamine(anhydrous)N-Acetylmuramyl-tetrapeptide  (periplasm)
   Genes: WP_027314348.1 or WP_027316313.1 or WP_027316723.1 or WP_027317446.1 or WP_051435006.1

3. N-Acetyl-D-glucosamine(anhydrous)N-Acetylmuramyl-tripeptide amidase (periplasm)
   N-Acetyl-D-glucosamine(anhydrous)N-Acetylmuramyl-tripeptide + H2O → L-alanine-D-glutamate-meso-2,6-diaminoheptanedioate + N-Acetyl-D-glucosamine(anhydrous)N-Acetylmuramic acid  (periplasm)
   Genes: WP_027317202.1

4. Tripeptide (LalaDgluMdap) transport via ABC system (periplasm)
   ATP [cytosol] + H2O [cytosol] + L-alanine-D-glutamate-meso-2,6-diaminoheptanedioate [periplasm] → L-alanine-D-glutamate-meso-2,6-diaminoheptanedioate [cytosol] + ADP [cytosol] + H+ [cytosol] + Phosphate [cytosol]
   Genes: (WP_027315655.1 and WP_027315656.1 and WP_027315657.1 and WP_027316658.1 and WP_027316980.1) or (WP_027315655.1 and WP_027315656.1 and WP_027315657.1 and WP_027316980.1 and WP_084021090.1)

5. L-alanyl-gamma-D-glutamyl-meso-diaminopimelate hydrolase
   L-alanine-D-glutamate-meso-2,6-diaminoheptanedioate + H2O → Meso-2,6-Diaminoheptanedioate + L-alanine-D-glutamate  (cytosol)

6. L-alanyl-gamma-glutamate epimerase, EC 5.1.1.20
   L-alanine-D-glutamate ⇌ L-alanine-L-glutamate  (cytosol)
   Genes: WP_027315641.1

7. L-alanyl-gamma-L-glutamate peptidase, EC 3.4.13.18
   L-alanine-L-glutamate + H2O → L-Alanine + L-Glutamate  (cytosol)

8. GlcNAc-anhMurNAc transport in via proton symport (periplasm)
   N-Acetyl-D-glucosamine(anhydrous)N-Acetylmuramic acid [periplasm] + H+ [periplasm] → N-Acetyl-D-glucosamine(anhydrous)N-Acetylmuramic acid [cytosol] + H+ [cytosol]
   Genes: WP_027314567.1

9. N-Acetyl-D-glucosamine(anhydrous)N-Acetylmuramyl beta -1,4-N-acetylglucosaminidase
   N-Acetyl-D-glucosamine(anhydrous)N-Acetylmuramic acid + H2O → N-Acetyl-D-glucosamine + 1,6-anhydrous-N-Acetylmuramate  (cytosol)
   Genes: WP_027317570.1

10. N-acetylglucosamine kinase, EC 2.7.1.59
   N-Acetyl-D-glucosamine + ATP → N-Acetyl-D-glucosamine 6-phosphate + ADP + H+  (cytosol)

11. 1,6-anhydrous-N-Acetylmuramate kinase
   1,6-anhydrous-N-Acetylmuramate + ATP + H2O → N-acetylmuramate 6-phosphate + ADP + H+  (cytosol)
   Genes: WP_027316293.1

12. GlcNAc-anhMurNAc tripeptide transport in via proton symport (periplasm)
   N-Acetyl-D-glucosamine(anhydrous)N-Acetylmuramyl-tripeptide [periplasm] + H+ [periplasm] → N-Acetyl-D-glucosamine(anhydrous)N-Acetylmuramyl-tripeptide [cytosol] + H+ [cytosol]
   Genes: WP_027314567.1

13. N-Acetyl-D-glucosamine(anhydrous)N-Acetylmuramyl-tripeptide amidase
   N-Acetyl-D-glucosamine(anhydrous)N-Acetylmuramyl-tripeptide + H2O → L-alanine-D-glutamate-meso-2,6-diaminoheptanedioate + N-Acetyl-D-glucosamine(anhydrous)N-Acetylmuramic acid  (cytosol)
   Genes: WP_027315076.1

14. N-Acetyl-D-glucosamine(anhydrous)N-Acetylmuramyl-tripeptide beta -1,4-N-acetylglucosaminidase
   N-Acetyl-D-glucosamine(anhydrous)N-Acetylmuramyl-tripeptide + H2O → N-Acetyl-D-glucosamine + 1,6-anhydrous-N-Acetylmuramyl-tripeptide  (cytosol)
   Genes: WP_027317570.1

15. Anhydrous-N-Acetylmuramyl-tripeptide amidase
   1,6-anhydrous-N-Acetylmuramyl-tripeptide + H2O → L-alanine-D-glutamate-meso-2,6-diaminoheptanedioate + 1,6-anhydrous-N-Acetylmuramate  (cytosol)
   Genes: WP_027315076.1

16. N-Acetyl-D-glucosamine(anhydrous)N-Acetylmuramyl-tetrapeptide amidase (periplasm)
   N-Acetyl-D-glucosamine(anhydrous)N-Acetylmuramyl-tetrapeptide + H2O → L-alanine-D-glutamate-meso-2,6-diaminoheptanedioate-D-alanine + N-Acetyl-D-glucosamine(anhydrous)N-Acetylmuramic acid  (periplasm)
   Genes: WP_027317202.1

17. Tetrapeptide (LalaDgluMdapDala) transport via ABC system (periplasm)
   ATP [cytosol] + H2O [cytosol] + L-alanine-D-glutamate-meso-2,6-diaminoheptanedioate-D-alanine [periplasm] → L-alanine-D-glutamate-meso-2,6-diaminoheptanedioate-D-alanine [cytosol] + ADP [cytosol] + H+ [cytosol] + Phosphate [cytosol]
   Genes: (WP_027315655.1 and WP_027315656.1 and WP_027315657.1 and WP_027316658.1 and WP_027316980.1) or (WP_027315655.1 and WP_027315656.1 and WP_027315657.1 and WP_027316980.1 and WP_084021090.1)

18. Tetrapeptide L,D-carboxypeptidase
   L-alanine-D-glutamate-meso-2,6-diaminoheptanedioate-D-alanine + H2O → L-alanine-D-glutamate-meso-2,6-diaminoheptanedioate + D-Alanine  (cytosol)

19. GlcNAc-anhMurNAc tetrapeptide transport in via proton symport (periplasm)
   N-Acetyl-D-glucosamine(anhydrous)N-Acetylmuramyl-tetrapeptide [periplasm] + H+ [periplasm] → N-Acetyl-D-glucosamine(anhydrous)N-Acetylmuramyl-tetrapeptide [cytosol] + H+ [cytosol]
   Genes: WP_027314567.1

20. N-Acetyl-D-glucosamine(anhydrous)N-Acetylmuramyl-tetrapeptide amidase
   N-Acetyl-D-glucosamine(anhydrous)N-Acetylmuramyl-tetrapeptide + H2O → L-alanine-D-glutamate-meso-2,6-diaminoheptanedioate-D-alanine + N-Acetyl-D-glucosamine(anhydrous)N-Acetylmuramic acid  (cytosol)
   Genes: WP_027315076.1

21. N-Acetyl-D-glucosamine(anhydrous)N-Acetylmuramyl-tetrapeptide beta -1,4-N-acetylglucosaminidase
   N-Acetyl-D-glucosamine(anhydrous)N-Acetylmuramyl-tetrapeptide + H2O → N-Acetyl-D-glucosamine + 1,6-anhydrous-N-Acetylmuramyl-tetrapeptide  (cytosol)
   Genes: WP_027317570.1

22. Anhydrous-N-Acetylmuramyl-tetrapeptide amidase
   1,6-anhydrous-N-Acetylmuramyl-tetrapeptide + H2O → L-alanine-D-glutamate-meso-2,6-diaminoheptanedioate-D-alanine + 1,6-anhydrous-N-Acetylmuramate  (cytosol)
   Genes: WP_027315076.1

23. Murein D,D-endopeptidase (murein5px4p) (periplasm)
   H2O + Two disacharide linked murein units, pentapeptide crosslinked tetrapeptide (A2pm->D-ala) (middle of chain) → Two linked disacharide pentapeptide and tetrapeptide murein units (uncrosslinked, middle of chain)  (periplasm)
   Genes: WP_027315800.1

24. Murein D,D-endopeptidase (murein4px4px4p) (periplasm)
   H2O + Three disacharide linked murein units (tetrapeptide crosslinked tetrapeptide (A2pm->D-ala) & tetrapeptide corsslinked tetrapeptide (A2pm->D-ala)) (middle of chain) → Three disacharide linked murein units (tetrapeptide crosslinked tetrapeptide (A2pm->D-ala), one uncrosslinked tetrapaptide) (middle of chain)  (periplasm)
   Genes: WP_027315800.1

25. Murein lytic transglycosylase (murein4px4p4p) (periplasm)
   Three disacharide linked murein units (tetrapeptide crosslinked tetrapeptide (A2pm->D-ala), one uncrosslinked tetrapaptide) (middle of chain) → N-Acetyl-D-glucosamine(anhydrous)N-Acetylmuramyl-tetrapeptide + Two disacharide linked murein units, tetrapeptide corsslinked tetrapeptide (A2pm->D-ala) (middle of chain)  (periplasm)
   Genes: WP_027314348.1 or WP_027316313.1 or WP_027316723.1 or WP_027317446.1 or WP_051435006.1

26. Murein D,D-endopeptidase (murein4px4p) (periplasm)
   H2O + Two disacharide linked murein units, tetrapeptide corsslinked tetrapeptide (A2pm->D-ala) (middle of chain) → Two linked disacharide tetrapeptide murein units (uncrosslinked, middle of chain)  (periplasm)
   Genes: WP_027315800.1

27. Murein lytic transglycosylase (murein4p4p) (periplasm)
   Two linked disacharide tetrapeptide murein units (uncrosslinked, middle of chain) → 2 N-Acetyl-D-glucosamine(anhydrous)N-Acetylmuramyl-tetrapeptide  (periplasm)
   Genes: WP_027314348.1 or WP_027316313.1 or WP_027316723.1 or WP_027317446.1 or WP_051435006.1

28. Murein L,D-endopeptidase (murein3px3p) (periplasm)
   H2O + Two disacharide linked murein units, tripeptide crosslinked tripeptide (A2pm->A2pm) (middle of chain) → Two linked disacharide tripeptide murein units (uncrosslinked, middle of chain)  (periplasm)
   Genes: WP_027314527.1 or WP_027315328.1 or WP_027315329.1 or WP_035459391.1 or WP_084021171.1

29. Murein lytic transglycosylase (murein3p3p) (periplasm)
   Two linked disacharide tripeptide murein units (uncrosslinked, middle of chain) → 2 N-Acetyl-D-glucosamine(anhydrous)N-Acetylmuramyl-tripeptide  (periplasm)
   Genes: WP_027314348.1 or WP_027316313.1 or WP_027316723.1 or WP_027317446.1 or WP_051435006.1

30. Murein L,D-endopeptidase (murein5px3p) (periplasm)
   H2O + Two disacharide linked murein units, pentapeptide corsslinked tripeptide (A2pm->A2pm) (middle of chain) → Two linked disacharide pentapeptide and tripeptide murein units (uncrosslinked, middle of chain)  (periplasm)
   Genes: WP_027314527.1 or WP_027315328.1 or WP_027315329.1 or WP_035459391.1 or WP_084021171.1

Subsystem: Murein Recycling